# Lj5g3v1415190 targets

Organism: Lotus japonicus
Source: PlantRegMap
Method: promoter scan with the factor's binding motif, no further support

Genes with the motif in their promoter (376):
Lj0g3v0162549, Lj0g3v0013939, Lj1g3v3730410, Lj0g3v0176249, Lj1g3v3979390, Lj1g3v0807620, Lj2g3v0520120, Lj5g3v1016980, Lj3g3v0012260, Lj3g3v0599520, Lj4g3v2603670, Lj2g3v2183330, Lj1g3v3974780, Lj0g3v0070649, Lj5g3v1003750, Lj5g3v2167360, Lj2g3v1349230, Lj4g3v1223620, Lj0g3v0277229, Lj0g3v0065679, Lj0g3v0017549, Lj5g3v2166230, Lj3g3v3639040, Lj1g3v3023730, Lj1g3v0884400,
Lj5g3v0616090, Lj1g3v0415050, Lj3g3v1113530, Lj1g3v2068720, Lj0g3v0032719, Lj4g3v1223610, Lj0g3v0020439, Lj0g3v0168719, Lj2g3v0744260, Lj2g3v1984520, Lj2g3v1349340, Lj5g3v1016970, Lj6g3v1641150, Lj0g3v0185279, Lj0g3v0065579, Lj1g3v4918690, Lj3g3v2317840, Lj4g3v1235940, Lj4g3v0341020, Lj0g3v0042339, Lj1g3v1733540, Lj4g3v1119480, Lj1g3v1969390, Lj3g3v0821280, Lj0g3v0072499,
Lj0g3v0014569, Lj3g3v3639060, Lj0g3v0092999, Lj5g3v2240900, Lj5g3v0921100, Lj4g3v1212470, Lj5g3v1697130, Lj0g3v0148799, Lj4g3v1880210, Lj4g3v2407450, Lj0g3v0032919, Lj0g3v0278709, Lj1g3v3022240, Lj0g3v0171899, Lj1g3v0114030, Lj0g3v0284859, Lj2g3v2448240, Lj1g3v0162600, Lj4g3v0912450, Lj2g3v2001660, Lj0g3v0103269, Lj0g3v0143019, Lj3g3v2317900, Lj4g3v3113500, Lj0g3v0184139,
Lj3g3v2520070, Lj4g3v2137110, Lj3g3v0755670, Lj0g3v0271639, Lj2g3v3339230, Lj3g3v2693310, Lj1g3v0014450, Lj4g3v0119900, Lj4g3v1513590, Lj0g3v0211019, Lj5g3v0279100, Lj1g3v3641980, Lj6g3v0437540, Lj0g3v0038429, Lj5g3v0875450, Lj0g3v0176259, Lj6g3v1018320, Lj0g3v0154269, Lj2g3v1904500, Lj1g3v4275450, Lj4g3v0485400, Lj4g3v0119910, Lj0g3v0108969, Lj4g3v2434720, Lj2g3v0473830,
Lj0g3v0284709, Lj2g3v1378780, Lj2g3v0635390, Lj2g3v0915010, Lj0g3v0015409, Lj2g3v1548440, Lj3g3v1340390, Lj5g3v1696860, Lj3g3v3241030, Lj1g3v1786110, Lj3g3v0630330, Lj3g3v1788810, Lj0g3v0217809, Lj4g3v0341180, Lj1g3v2609240, Lj3g3v1876200, Lj0g3v0255409, Lj1g3v3317350, Lj1g3v4226880, Lj5g3v2182580, Lj1g3v4118230, Lj4g3v0109540, Lj2g3v1778710, Lj0g3v0124049, Lj0g3v0102559,
Lj2g3v1375550, Lj3g3v1379440, Lj4g3v0412780, Lj4g3v2290320, Lj0g3v0237139, Lj4g3v2313710, Lj3g3v2098120, Lj1g3v3063980, Lj3g3v1906590, Lj4g3v0423100, Lj0g3v0218829, Lj4g3v3113190, Lj2g3v1439670, Lj2g3v3224500, Lj1g3v1169730, Lj3g3v1145830, Lj0g3v0149479, Lj5g3v1796870, Lj4g3v2017230, Lj0g3v0181629, Lj3g3v2849050, Lj1g3v4830280, Lj1g3v4434330, Lj5g3v1605710, Lj2g3v2805650,
Lj4g3v3014370, Lj2g3v2661530, Lj3g3v1061480, Lj0g3v0069709, Lj2g3v1022720, Lj0g3v0248649, Lj2g3v0891240, Lj0g3v0081099, Lj4g3v0684250, Lj2g3v1758400, Lj5g3v1188060, Lj2g3v3090730, Lj1g3v4288890, Lj0g3v0021449, Lj2g3v1022660, Lj0g3v0248009, Lj0g3v0086889, Lj0g3v0063899, Lj0g3v0172179, Lj1g3v0098430, Lj4g3v1089350, Lj5g3v2258530, Lj1g3v2627400, Lj5g3v0310290, Lj3g3v1113580,
Lj2g3v0658220, Lj3g3v2863540, Lj3g3v0641400, Lj1g3v3137940, Lj1g3v4372190, Lj2g3v2448250, Lj1g3v0385470, Lj0g3v0212519, Lj1g3v2337900, Lj0g3v0188559, Lj0g3v0214119, Lj3g3v2780560, Lj0g3v0226069, Lj6g3v2006450, Lj0g3v0165099, Lj5g3v1605700, Lj1g3v0605000, Lj0g3v0198719, Lj2g3v1988980, Lj1g3v3405580, Lj2g3v1058130, Lj0g3v0040969, Lj0g3v0282019, Lj6g3v0450070, Lj1g3v1560130,
Lj1g3v3466070, Lj2g3v0632100, Lj1g3v3979380, Lj0g3v0195259, Lj4g3v1273950, Lj0g3v0065709, Lj6g3v1018410, Lj1g3v0162590, Lj4g3v3113160, Lj0g3v0065699, Lj0g3v0259579, Lj0g3v0285409, Lj1g3v2608030, Lj3g3v2693110, Lj3g3v2098110, Lj1g3v0639790, Lj0g3v0263959, Lj2g3v3084040, Lj0g3v0262739, Lj0g3v0046219, Lj4g3v2376220, Lj0g3v0137339, Lj2g3v3339310, Lj5g3v1174370, Lj0g3v0008749,
Lj0g3v0274149, Lj1g3v3975220, Lj3g3v2576510, Lj3g3v0630340, Lj0g3v0111929, Lj1g3v1386400, Lj5g3v1815070, Lj1g3v0203190, Lj4g3v2023970, Lj1g3v5010650, Lj0g3v0246849, Lj0g3v0015449, Lj4g3v0485390, Lj0g3v0165539, Lj0g3v0066109, Lj1g3v1787470, Lj5g3v1003760, Lj3g3v2923190, Lj0g3v0186329, Lj6g3v1560400, Lj0g3v0258659, Lj0g3v0149489, Lj3g3v0012250, Lj0g3v0193589, Lj0g3v0203669,
Lj0g3v0004439, Lj0g3v0093699, Lj0g3v0160019, Lj4g3v3111680, Lj0g3v0003769, Lj5g3v0586550, Lj0g3v0157989, Lj0g3v0268439, Lj0g3v0128019, Lj5g3v2013770, Lj0g3v0237489, Lj3g3v2317890, Lj0g3v0157639, Lj2g3v3084030, Lj0g3v0071849, Lj0g3v0150279, Lj5g3v2237610, Lj0g3v0109819, Lj3g3v2058550, Lj1g3v4765190, Lj0g3v0081089, Ljmitog3v0000690, Lj1g3v0318120, Lj4g3v1083910, Lj3g3v2168410,
Lj2g3v1828710, Lj3g3v3513540, Lj0g3v0112549, Lj3g3v2661980, Lj0g3v0077919, Lj2g3v2002270, Lj1g3v4955320, Lj1g3v2156610, Lj1g3v4435480, Lj0g3v0193599, Lj3g3v2442100, Lj1g3v4885890, Lj1g3v4703040, Lj3g3v0807740, Lj2g3v0027980, Lj0g3v0040979, Lj1g3v3466080, Lj1g3v3329660, Lj1g3v4764170, Lj5g3v1796850, Lj0g3v0150019, Lj5g3v2288890, Lj5g3v1473470, Lj0g3v0227099, Lj0g3v0271179,
Lj0g3v0176239, Lj0g3v0260359, Lj5g3v1605720, Lj0g3v0090729, Lj6g3v1089030, Lj6g3v0607050, Lj2g3v3109500, Lj0g3v0166949, Lj1g3v1931330, Lj6g3v1055580, Lj4g3v2401040, Lj2g3v1254030, Lj0g3v0143379, Lj2g3v3109490, Lj6g3v2218320, Lj1g3v0014460, Lj5g3v2258250, Lj3g3v2661960, Lj5g3v0941840, Lj6g3v0098500, Lj1g3v4528550, Lj5g3v2166240, Lj4g3v3113650, Lj0g3v0006529, Lj3g3v0797440,
Lj0g3v0116069, Lj0g3v0170929, Lj3g3v0807750, Lj3g3v1834130, Lj0g3v0116059, Lj2g3v1349310, Lj0g3v0143559, Lj0g3v0264809, Lj5g3v0876040, Lj3g3v1295920, Lj1g3v4118250, Lj2g3v0915000, Lj6g3v1333110, Lj1g3v5033370, Lj5g3v0539690, Lj2g3v2017360, Lj3g3v1876210, Lj0g3v0195939, Lj5g3v0616100, Lj0g3v0151699, Lj0g3v0283149, Lj1g3v3116500, Lj0g3v0198919, Lj0g3v0198969, Lj1g3v1560120,
Lj0g3v0286169, Lj2g3v0725300, Lj3g3v3056890, Lj0g3v0174969, Lj0g3v0117439, Lj0g3v0244739, Lj0g3v0255419, Lj0g3v0134339, Lj0g3v0146339, Lj5g3v0868210, Lj2g3v2902530, Lj3g3v3236500, Lj2g3v1022670, Lj1g3v4918700, Lj6g3v0523800, Lj0g3v0158459, Lj1g3v0786160, Lj0g3v0070639, Lj1g3v1561400, Lj0g3v0112539, Lj2g3v0676900, Lj1g3v1183410, Lj0g3v0129829, Lj1g3v0013390, Lj1g3v4118240,
Lj0g3v0133249
